EMBL GEMs Ectothiorhodospira haloalkaliphila ATCC 51935: Alanine and Aspartate Metabolism
Organism: Ectothiorhodospira haloalkaliphila ATCC 51935
6 reactions and 10 genes.
The model file names no subsystems; reactions are grouped by the subsystem or pathway that their identifiers have in BiGG, VMH, KEGG or MetaCyc, so a group may be only a fragment of its pathway.

reaction | equation | compartment | EC | gene rule | PMID
ALAR: Alanine racemase | L-Alanine <=> D-Alanine | cytosol | 5.1.1.1 | WP_025280807.1 | -
DAAD: D-Amino acid dehydrogenase | D-Alanine + FAD + H2O => FADH2 + Ammonium + Pyruvate | cytosol | 1.4.99.1 | WP_025281686.1 | -
ALATA_L: L-alanine transaminase | 2-Oxoglutarate + L-Alanine <=> L-Glutamate + Pyruvate | cytosol | 2.6.1.2 | WP_025281384.1 or WP_025282053.1 | -
ASPTA: Aspartate transaminase | 2-Oxoglutarate + L-Aspartate <=> L-Glutamate + Oxaloacetate | cytosol | 2.6.1.1 | WP_025281333.1 | -
ASNS1: Asparagine synthase (glutamine-hydrolysing) | L-Aspartate + ATP + L-Glutamine + H2O => AMP + L-Asparagine + L-Glutamate + H+ + Diphosphate | cytosol | 6.3.5.4 | WP_025280554.1 or WP_025281143.1 or WP_026623742.1 or WP_026623846.1 | -
ASPO1: L-aspartate oxidase | L-Aspartate + H2O + O2 => Hydrogen peroxide + Ammonium + Oxaloacetate | cytosol | 1.4.3.2 | WP_025281045.1 | -

Genes: WP_025280807.1, WP_025281384.1, WP_025282053.1, WP_025280554.1, WP_025281143.1, WP_026623742.1, WP_026623846.1, WP_025281045.1, WP_025281333.1, WP_025281686.1